Iron-sulfur cluster biosynthesis in Hyphopichia burtonii NRRL Y-1933

Class: Cofactor biosynthesis. Proteins placed by automatic annotation (unreviewed entries).

Other members. Genes: HYPBUDRAFT_155585 (A0A1E4RMJ5)
